One subsystem of Path2Models BMID000000142829, a genome-scale metabolic model of Methanosaeta harundinacea (strain 6Ac): 8 reactions and 10 genes.
The model assigns no subsystems; reactions are grouped by the KEGG pathway of their KEGG reaction, so a group may be only a fragment of its pathway. Arrows are two-way because the pipeline did not curate directions.

1. D-fructose-1,6-bisphosphate D-glyceraldehyde-3-phosphate-lyase (glycerone-phosphate-forming), EC 4.1.2.13
   D-fructofuranose 1,6-bisphosphate(4-) <=> D-glyceraldehyde 3-phosphate + glycerone phosphate  (intracellular)
   Genes: MHAR_RS07465 or MHAR_RS09725 or MHAR_RS10760 or fbp or MHAR_RS11525

2. D-glyceraldehyde-3-phosphate aldose-ketose-isomerase, EC 5.3.1.1
   glycerone phosphate <=> D-glyceraldehyde 3-phosphate  (intracellular)
   Genes: tpiA

3. D-Fructose 1-phosphate D-glyceraldehyde-3-phosphate-lyase, EC 4.1.2.13
   D-glyceraldehyde + glycerone phosphate <=> D-fructofuranose 1-phosphate(2-)  (intracellular)
   Genes: MHAR_RS07465 or MHAR_RS09725 or MHAR_RS10760 or fbp or MHAR_RS11525

4. L-Fuculose-1-phosphate lactaldehyde-lyase, EC 4.1.2.17
   (S)-lactaldehyde + glycerone phosphate <=> L-fuculose 1-phosphate(2-)  (intracellular)
   Genes: MHAR_RS00125

5. ATP:D-fructose-6-phosphate 1-phosphotransferase, EC 2.7.1.11
   H(+) + D-fructofuranose 1,6-bisphosphate(4-) + ADP <=> ATP + beta-D-fructofuranose 6-phosphate(2-)  (intracellular)
   Genes: MHAR_RS11195 or pfkB or fbp

6. D-Fructose-1,6-bisphosphate 1-phosphohydrolase, EC 3.1.3.11
   H2O + D-fructofuranose 1,6-bisphosphate(4-) <=> beta-D-fructofuranose 6-phosphate(2-) + phosphate  (intracellular)
   Genes: fbp or MHAR_RS11195 or pfkB

7. diphosphate:D-fructose-6-phosphate 1-phosphotransferase, EC 2.7.1.90
   H(+) + D-fructofuranose 1,6-bisphosphate(4-) + phosphate <=> diphosphate(3-) + beta-D-fructofuranose 6-phosphate(2-)  (intracellular)
   Genes: MHAR_RS11195 or fbp or pfkB

8. GDP-mannose 4,6-hydro-lyase (GDP-4-dehydro-6-deoxy-D-mannose-forming), EC 4.2.1.47
   H2O + GDP-4-dehydro-6-deoxy-alpha-D-mannose(2-) <=> GDP-alpha-D-mannose  (intracellular)
   Genes: MHAR_RS05650

Genes: MHAR_RS07465, MHAR_RS09725, MHAR_RS10760, fbp, MHAR_RS11525, tpiA, MHAR_RS11195, pfkB, MHAR_RS05650, MHAR_RS00125

Subsystem: Fructose and mannose metabolism